# Tp1g40770 targets

Organism: Thellungiella parvula
Source: PlantRegMap
Method: promoter motif matches that lie in conserved elements or pass the FunTFBS conservation filter

Targets with a functional binding site (FunTFBS) (52):
Tp1g14380, Tp1g14390, Tp1g15890, Tp1g20510, Tp1g26720, Tp1g35240, Tp1g38780, Tp2g17720, Tp2g18940, Tp2g18950, Tp2g26070, Tp2g27000, Tp2g28530, Tp3g07200, Tp3g08740, Tp3g08750, Tp3g11770, Tp3g13790, Tp3g16910, Tp3g22230, Tp3g27080, Tp3g32340, Tp3g33550, Tp3g33590, Tp4g03450,
Tp4g12390, Tp4g12500, Tp4g13250, Tp4g18860, Tp4g29760, Tp5g02230, Tp5g11000, Tp5g13650, Tp5g14280, Tp5g14900, Tp5g23470, Tp5g32170, Tp6g00960, Tp6g08550, Tp6g12410, Tp6g24540, Tp6g25490, Tp6g25820, Tp6g40860, Tp7g00030, Tp7g22770, Tp7g22940, Tp7g29180, Tp7g30200, Tp7g33330,
Tp7g34790, Tp7g35580

Targets with a motif in a conserved element (152):
Tp4g14830 Tp5g01400 Tp1g12950 Tp7g12310 Tp1g35840 Tp3g14760 Tp2g02900 Tp5g24570 Tp5g17210 Tp6g39890 Tp6g18880 Tp4g08770 Tp5g23680 Tp6g03130 Tp5g20950 Tp5g05700 Tp1g24170 Tp7g13630 Tp7g06200 Tp6g16410 Tp2g24060 Tp2g09390 Tp1g03620 Tp6g38290 Tp5g07980
Tp1g17700 Tp6g39050 Tp6g34660 Tp5g34520 Tp3g32990 Tp7g36770 Tp5g09490 Tp4g26670 Tp4g23520 Tp1g13300 Tp1g10130 Tp1g26330 Tp5g32580 Tp2g25690 Tp3g06410 Tp6g00540 Tp5g10930 Tp2g12430 Tp2g30180 Tp5g07220 Tp5g15640 Tp5g11790 Tp7g31750 Tp2g00100 Tp6g28510
Tp3g01910 Tp2g15030 Tp3g20170 Tp6g03980 Tp1g06560 Tp2g09320 Tp2g08120 Tp4g19400 Tp7g13090 Tp7g25700 Tp1g37130 Tp1g11720 Tp3g06370 Tp7g27030 Tp3g11760 Tp4g19100 Tp5g24960 Tp1g36620 Tp2g22310 Tp5g21350 Tp4g26070 Tp7g32840 Tp7g29140 Tp3g04530 Tp3g20140
Tp2g04620 Tp1g10700 Tp4g12830 Tp1g02030 Tp6g36940 Tp5g27430 Tp3g04040 Tp3g23540 Tp4g28080 Tp2g02260 Tp6g33140 Tp6g17100 Tp3g32330 Tp1g24430 Tp1g35480 Tp7g30740 Tp6g33860 Tp7g31760 Tp1g23700 Tp6g21990 Tp7g30750 Tp3g21400 Tp4g22080 Tp4g10110 Tp7g26910
Tp2g02180 Tp2g16930 Tp1g04470 Tp1g03220 Tp6g25170 Tp5g33620 Tp4g26140 Tp2g05130 Tp3g20660 Tp3g12760 Tp4g20580 Tp7g29650 Tp7g31310 Tp2g25560 Tp1g07890 Tp2g13470 Tp1g00590 Tp7g18510 Tp2g12230 Tp6g31970 Tp6g39990 Tp1g22640 Tp6g03700 Tp5g24900 Tp3g18540
Tp3g21230 Tp6g37650 Tp7g04290 Tp5g34590 Tp6g24790 Tp5g16380 Tp1g34830 Tp7g23750 Tp2g30340 Tp6g25480 Tp7g24670 Tp4g14610 Tp1g40190 Tp6g00550 Tp4g17620 Tp3g19050 Tp2g30380 Tp3g03040 Tp7g14590 Tp1g27600 Tp7g23980 Tp3g24920 Tp5g21490 Tp6g32470 Tp2g13340
Tp5g26120 Tp4g28630
